A KEGG organism pathway
Organism: Clinocottus analis (woolly sculpin) (Eukaryotes > Animals > Fishes > other Teleostei)
The steps and any description are KEGG's general ones. This genome's genes are matched to them by orthology.

Reaction sequence 1:
1. Pantothenate => D-4'-Phosphopantothenate. ATP + Pantothenate <=> ADP + D-4'-Phosphopantothenate (R03018, EC 2.7.1.33). Catalysed by type II pantothenate kinase: pank2 (137788042).
2. D-4'-Phosphopantothenate => (R)-4'-Phosphopantothenoyl-L-cysteine. ATP + D-4'-Phosphopantothenate + L-Cysteine <=> AMP + Diphosphate + (R)-4'-Phosphopantothenoyl-L-cysteine (R04230, EC 6.3.2.51). Catalysed by phosphopantothenate---cysteine ligase (ATP): ppcs (137796675).
3. (R)-4'-Phosphopantothenoyl-L-cysteine => Pantetheine 4'-phosphate. (R)-4'-Phosphopantothenoyl-L-cysteine <=> Pantetheine 4'-phosphate + CO2 (R03269, EC 4.1.1.36). Catalysed by phosphopantothenoylcysteine decarboxylase: ppcdc (137804256).
4. Pantetheine 4'-phosphate <=> Dephospho-CoA. ATP + Pantetheine 4'-phosphate <=> Diphosphate + Dephospho-CoA (R03035, EC 2.7.7.3). Catalysed by phosphopantetheine adenylyltransferase / dephospho-CoA kinase: coasy (137789170).
5. Dephospho-CoA => CoA. ATP + Dephospho-CoA <=> ADP + CoA (R00130, EC 2.7.1.24). Catalysed by dephospho-CoA kinase: dcakd (137789763); phosphopantetheine adenylyltransferase / dephospho-CoA kinase: coasy.

Reaction sequence 2:
1. Uracil <=> 5,6-Dihydrouracil. 5,6-Dihydrouracil + NADP+ <=> Uracil + NADPH + H+ (R00978, EC 1.3.1.2). Catalysed by dihydropyrimidine dehydrogenase (NADP+): dpydb (137802538).
2. 5,6-Dihydrouracil => 3-Ureidopropionate. 5,6-Dihydrouracil + H2O <=> 3-Ureidopropionate (R02269, EC 3.5.2.2). Catalysed by dihydropyrimidinase: dpys (137781093).
3. 3-Ureidopropionate => beta-Alanine. 3-Ureidopropionate + H2O <=> beta-Alanine + CO2 + Ammonia (R00905, EC 3.5.1.6). Catalysed by beta-ureidopropionase: upb1 (137779052).
4. New starting compound: Thymine => (R)-5,6-Dihydrothymine. (R)-5,6-Dihydrothymine + NADP+ <=> Thymine + NADPH + H+ (R01415, EC 1.3.1.2). Catalysed by dihydropyrimidine dehydrogenase (NADP+): dpydb.
5. (R)-5,6-Dihydrothymine => (R)-3-Ureidoisobutyrate. (R)-5,6-Dihydrothymine + H2O <=> (R)-3-Ureidoisobutyrate (R03055, EC 3.5.2.2). Catalysed by dihydropyrimidinase: dpys.
6. (R)-3-Ureidoisobutyrate => (R)-3-Amino-2-methylpropanoate. (R)-3-Ureidoisobutyrate + H2O <=> (R)-3-Amino-2-methylpropanoate + CO2 + Ammonia (R04666, EC 3.5.1.6). Catalysed by beta-ureidopropionase: upb1.

Further reactions:
  L-Valine <=> 3-Methyl-2-oxobutanoic acid. L-Valine + 2-Oxoglutarate <=> 3-Methyl-2-oxobutanoic acid + L-Glutamate (R01214, EC 2.6.1.42). Catalysed by branched-chain amino acid aminotransferase: bcat2 (137787121), bcat1 (137791294).
  L-Aspartate => beta-Alanine. L-Aspartate <=> beta-Alanine + CO2 (R00489, EC 4.1.1.11). Catalysed by sulfinoalanine decarboxylase / aspartate 1-decarboxylase: csad (137800511).
  3-Aminopropanal => beta-Alanine. 3-Aminopropanal + NAD+ + H2O <=> beta-Alanine + NADH + H+ (R00904, EC 1.2.1.3). Catalysed by aldehyde dehydrogenase (NAD+): 137781087, aldh16a1 (137786205), 137790385, 137790646, aldh3a2b (137803011).
  Pantetheine 4'-phosphate <=> Dephospho-CoA. Dephospho-CoA + H2O <=> Pantetheine 4'-phosphate + AMP (R03036, EC 3.6.1.9). Catalysed by ectonucleotide pyrophosphatase/phosphodiesterase family member 1/3: 137784556, enpp1 (137785533).
  CoA + Apo-[acyl-carrier protein] => Acyl-carrier protein + Adenosine 3',5'-bisphosphate. CoA + Apo-[acyl-carrier protein] <=> Adenosine 3',5'-bisphosphate + Acyl-carrier protein (R01625, EC 2.7.8.-). Catalysed by 4'-phosphopantetheinyl transferase: aasdhppt (137790751).
  Pantetheine => Pantetheine 4'-phosphate. ATP + Pantetheine <=> ADP + Pantetheine 4'-phosphate (R02971, EC 2.7.1.33). Catalysed by type II pantothenate kinase: pank2.
  N-((R)-Pantothenoyl)-L-cysteine => (R)-4'-Phosphopantothenoyl-L-cysteine. ATP + N-((R)-Pantothenoyl)-L-cysteine <=> ADP + (R)-4'-Phosphopantothenoyl-L-cysteine (R04391, EC 2.7.1.33). Catalysed by type II pantothenate kinase: pank2.

Compounds on the reference map, across all species:
CoA; Pyruvate; L-Aspartate; Adenosine 3',5'-bisphosphate; L-Cysteine; beta-Alanine; Uracil; 3-Methyl-2-oxobutanoic acid; L-Valine; Acyl-carrier protein; 5,6-Dihydrouracil; (R)-Pantoate; Spermine; Pantetheine; Pantothenate; Dephospho-CoA; 2-Dehydropantoate; (R)-4-Dehydropantoate; (R)-3,3-Dimethylmalate; Pantetheine 4'-phosphate; 3-Ureidopropionate; D-4'-Phosphopantothenate; Apo-[acyl-carrier protein]; N-((R)-Pantothenoyl)-L-cysteine; (R)-2,3-Dihydroxy-3-methylbutanoate; (R)-4'-Phosphopantothenoyl-L-cysteine; 3-Aminopropanal; Pantothenol; (S)-2-Acetolactate; (R)-4-Phosphopantoate

This pathway is Pantothenate and CoA biosynthesis - Clinocottus analis (woolly sculpin).
KEGG pathway cana00770
Class: Metabolism > Metabolism of cofactors and vitamins

Modules complete in this genome:
  Pyrimidine degradation, uracil => beta-alanine, thymine => 3-aminoisobutanoate (M00046)
  Coenzyme A biosynthesis, pantothenate => CoA (M00120)

Related pathways:
  Glycolysis / Gluconeogenesis; Pyrimidine metabolism; Alanine, aspartate and glutamate metabolism; Cysteine and methionine metabolism; Arginine and proline metabolism; beta-Alanine metabolism; Propanoate metabolism
